S-adenosyl-L-methionine biosynthesis in Pseudaquabacterium pictum

Class: Amino-acid biosynthesis. Proteins placed by automatic annotation (unreviewed entries).

Sub-pathway: S-adenosyl-L-methionine from L-methionine
Step 1 of 1: methionine adenosyltransferase (EC 2.5.1.6). Genes: metK (AQPW35_29170, A0A480ASC0)
  L-methionine + ATP + H2O = S-adenosyl-L-methionine + phosphate + diphosphate [RHEA:21080]
